One subsystem of EMBL GEMs Paenibacillus odorifer DSM 15391, a genome-scale metabolic model of Paenibacillus odorifer DSM 15391: 8 reactions and 9 genes.
The model file names no subsystems; reactions are grouped by the subsystem or pathway that their identifiers have in BiGG, VMH, KEGG or MetaCyc, so a group may be only a fragment of its pathway.

reaction | equation | compartment | EC | gene rule | PMID
Acetate kinase | Acetate + ATP ⇌ Acetyl phosphate + ADP | cytosol | 2.7.2.15 | PODO_RS19865 [WP_036676305_1] | -
Acetyl-CoA synthetase | Acetate + ATP + CoA → Acetyl-CoA + AMP + Diphosphate | cytosol | 6.2.1.1 | acsA [WP_038570278_1] or (PODO_RS03860 [WP_038568795_1] and acsA [WP_038570278_1]) | -
Acetaldehyde dehydrogenase (acetylating) | Acetaldehyde + CoA + NAD+ ⇌ Acetyl-CoA + H+ + NADH | cytosol | 1.2.1.10 | adhE [WP_038572553_1] | -
Lactate racemase | L-Lactate ⇌ D-Lactate | cytosol | 5.1.2.1 | - | -
D-Lactaldehyde NAD+ oxidoreductase (glutathione-formylating) | Reduced glutathione + D-Lactaldehyde + NAD+ ⇌ H+ + (R)-S-Lactoylglutathione + NADH | cytosol | - | - | -
Pyruvate formate lyase | CoA + Pyruvate → Acetyl-CoA + Formate | cytosol | 2.3.1.54 | pflB [WP_036682923_1] or (pflA [WP_036682920_1] and pflB [WP_036682923_1]) | -
Alcohol dehydrogenase  reverse rxn  acetaldehyde   ethanol | Acetaldehyde + H+ + NADH → Ethanol + NAD+ | cytosol | 1.1.1.71 | PODO_RS16880 [WP_036688067_1] or PODO_RS15100 [WP_038571239_1] or PODO_RS29460 [WP_038573919_1] | -
Alcohol dehydrogenase (ethanol) | Ethanol + NAD+ ⇌ Acetaldehyde + H+ + NADH | cytosol | 1.1.1.71 | PODO_RS16880 [WP_036688067_1] or PODO_RS15100 [WP_038571239_1] or PODO_RS29460 [WP_038573919_1] | -

Subsystem: Pyruvate metabolism